L-proline biosynthesis in Castor canadensis

Class: Amino-acid biosynthesis. Proteins placed by automatic annotation (unreviewed entries).

Sub-pathway: L-proline from L-glutamate 5-semialdehyde
Step 1 of 1: pyrroline-5-carboxylate reductase (EC 1.5.1.2). Genes: Pycr3 (A0A250YE64), Pycr1 (A0A8B7WJ00)
  L-proline + NAD(+) = (S)-1-pyrroline-5-carboxylate + NADH + 2 H(+) [RHEA:14105]
  L-proline + NADP(+) = (S)-1-pyrroline-5-carboxylate + NADPH + 2 H(+) [RHEA:14109]
Step 1 of 1: pyrroline-5-carboxylate reductase (EC 1.5.1.2). Genes: Pycr2 (A0A250YFK5)
  L-proline + NADP(+) = (S)-1-pyrroline-5-carboxylate + NADPH + 2 H(+) [RHEA:14109]
  L-proline + NAD(+) = (S)-1-pyrroline-5-carboxylate + NADH + 2 H(+) [RHEA:14105]

Not placed at a step:
Other members. Genes: Aldh18a1 (A0A8B7VG93), Oat (A0AC58MXU1)
